# Arginine and proline metabolism - Acidaminococcus timonensis
KEGG pathway atio00330
Organism: Acidaminococcus timonensis (Prokaryotes > Bacteria > other Bacillota > Acidaminococcus)
Projected from a reference pathway through KEGG orthologs, so not all of it need apply to this organism.
Only part of this genome's gene assignments is listed here.
Class: Metabolism > Amino acid metabolism

Reactions:
Agmatine => Putrescine. Agmatine + H2O <=> Putrescine + Urea (R01157, EC 3.5.3.11). Catalysed by agmatinase: speB (ACFWTX_06895).
